Pathway: Glyoxylate and dicarboxylate metabolism - Lodderomyces elongisporus
KEGG pathway lel00630
Organism: Lodderomyces elongisporus (Eukaryotes > Fungi > Ascomycetes > Pichiomycetes)
Projected from a reference pathway through KEGG orthologs, so not all of it need apply to this organism.
Class: Metabolism > Carbohydrate metabolism

Glyoxylate cycle (module M00012, complete in this genome)
1. Acetyl-CoA + Oxaloacetate <=> Citrate. Citrate + CoA <=> Acetyl-CoA + H2O + Oxaloacetate (R00351, EC 2.3.3.1). Catalysed by citrate synthase: CIT1 (PVL30_000273).
2. Citrate <=> cis-Aconitate. Citrate <=> cis-Aconitate + H2O (R01325, EC 4.2.1.3). Catalysed by aconitate hydratase: ACO1 (PVL30_002585).
3. cis-Aconitate <=> Isocitrate. Isocitrate <=> cis-Aconitate + H2O (R01900, EC 4.2.1.3). Catalysed by aconitate hydratase: ACO1.
4. Isocitrate => Glyoxylate. Isocitrate <=> Succinate + Glyoxylate (R00479, EC 4.1.3.1). Catalysed by isocitrate/methylisocitrate lyase: ICL1 (PVL30_001798).
5. Acetyl-CoA + Glyoxylate <=> (S)-Malate. (S)-Malate + CoA <=> Acetyl-CoA + H2O + Glyoxylate (R00472, EC 2.3.3.9). Catalysed by malate synthase: MLS1 (PVL30_000482).
6. (S)-Malate <=> Oxaloacetate. (S)-Malate + NAD+ <=> Oxaloacetate + NADH + H+ (R00342, EC 1.1.1.37). Catalysed by malate dehydrogenase: MDH1_1 (PVL30_000455), MDH2 (PVL30_003468), MDH1_3 (PVL30_003921).

Photorespiration (module M00532, partly present)
1. D-Ribulose 1,5-bisphosphate => 2-Phosphoglycolate + 3-Phospho-D-glycerate. Reaction R03140. No gene is listed for this step.
2. 2-Phosphoglycolate => Glycolate. Reaction R01334. No gene is listed for this step.
3. Glycolate + Oxygen <=> Glyoxylate + Hydrogen peroxide. Reaction R00475. No gene is listed for this step.
4. Hydrogen peroxide => Oxygen. 2 Hydrogen peroxide <=> Oxygen + 2 H2O (R00009, EC 1.11.1.6). Catalysed by catalase: CAT1 (PVL30_000883).
5. From the product of step 3: Glyoxylate + L-Glutamate => 2-Oxoglutarate + Glycine. Glycine + 2-Oxoglutarate <=> Glyoxylate + L-Glutamate (R00372, EC 2.6.1.44). Catalysed by alanine-glyoxylate transaminase / serine-glyoxylate transaminase / serine-pyruvate transaminase: PVL30_005703.
* Alternative to step 5: Glyoxylate => Glycine. L-Alanine + Glyoxylate <=> Pyruvate + Glycine (R00369, EC 2.6.1.44). Catalysed by alanine-glyoxylate transaminase / serine-glyoxylate transaminase / serine-pyruvate transaminase: PVL30_005703.
6. Glycine => L-Serine. 5,10-Methylenetetrahydrofolate + Glycine + H2O <=> Tetrahydrofolate + L-Serine (R00945, EC 2.1.2.1). Catalysed by glycine hydroxymethyltransferase: SHM1 (PVL30_005292), SHM2 (PVL30_005670).
7. L-Serine + Glyoxylate <=> Hydroxypyruvate + Glycine (R00588, EC 2.6.1.45). Catalysed by alanine-glyoxylate transaminase / serine-glyoxylate transaminase / serine-pyruvate transaminase: PVL30_005703.
8. Hydroxypyruvate => D-Glycerate. D-Glycerate + NAD+ <=> Hydroxypyruvate + NADH + H+ (R01388, EC 1.1.1.26). Catalysed by glyoxylate reductase: GOR1 (PVL30_003197).
9. D-Glycerate => 3-Phospho-D-glycerate. ATP + D-Glycerate <=> ADP + 3-Phospho-D-glycerate (R01514, EC 2.7.1.31). Catalysed by D-glycerate 3-kinase: PVL30_002405.
10. From the product of step 7: Glycine => Ammonia. Glycine + Tetrahydrofolate + NAD+ <=> 5,10-Methylenetetrahydrofolate + Ammonia + CO2 + NADH + H+ (R01221, EC 1.4.1.27). Catalysed by glycine cleavage system P protein (glycine dehydrogenase): GCV2 (PVL30_000563); dihydrolipoyl dehydrogenase: LPD1 (PVL30_002650); glycine cleavage system T protein (aminomethyltransferase): GCV1 (PVL30_005534); glycine cleavage system H protein: GCV3 (PVL30_003038).

Further reactions
* Acetyl-CoA => Acetoacetyl-CoA. 2 Acetyl-CoA <=> CoA + Acetoacetyl-CoA (R00238, EC 2.3.1.9). Catalysed by acetyl-CoA C-acetyltransferase: ERG10 (PVL30_001005).
* Formate <=> CO2. Formate + NAD+ <=> H+ + CO2 + NADH (R00519, EC 1.17.1.9). Catalysed by formate dehydrogenase: FDH1_3 (PVL30_002963).
* Glycolate <=> Glyoxylate. Glycolate + NAD+ <=> Glyoxylate + NADH + H+ (R00717, EC 1.1.1.26). Catalysed by glyoxylate reductase: GOR1.
* L-Glutamate => L-Glutamine. ATP + L-Glutamate + Ammonia <=> ADP + Orthophosphate + L-Glutamine (R00253, EC 6.3.1.2). Catalysed by glutamine synthetase: GLN1 (PVL30_002954).
* Acetate => Acetyl-CoA. ATP + Acetate + CoA <=> AMP + Diphosphate + Acetyl-CoA (R00235, EC 6.2.1.1). Catalysed by acetyl-CoA synthetase: ACS2 (PVL30_001641), ACS1 (PVL30_003328).
* N-Formylderivatives => Formate. Formamide + H2O <=> Formate + Ammonia (R00524, EC 3.5.1.49). Catalysed by formamidase: PVL30_003579.

Modules complete in this genome
* Glyoxylate cycle (M00012)
* Glycine cleavage system (M00621)
